A KEGG organism pathway
Organism: Clavibacter phaseoli (Prokaryotes > Bacteria > Actinomycetota > Clavibacter)
Projected from a reference pathway through KEGG orthologs, so not all of it need apply to this organism.

Reaction sequence 1 (genes listed for only part of it):
1) L-Glutamate => L-Glutamyl-tRNA(Glu). tRNA(Glu) + L-Glutamate + ATP <=> L-Glutamyl-tRNA(Glu) + Diphosphate + AMP (R05578, EC 6.1.1.17). Catalysed by glutamyl-tRNA synthetase: FGI33_07745.
2) L-Glutamyl-tRNA(Glu) => (S)-4-Amino-5-oxopentanoate. L-Glutamyl-tRNA(Glu) + NADPH + H+ <=> (S)-4-Amino-5-oxopentanoate + tRNA(Glu) + NADP+ (R04109, EC 1.2.1.70). Catalysed by glutamyl-tRNA reductase: FGI33_10485.
3) (S)-4-Amino-5-oxopentanoate => 5-Aminolevulinate. 5-Aminolevulinate <=> (S)-4-Amino-5-oxopentanoate (R02272, EC 5.4.3.8). Catalysed by glutamate-1-semialdehyde 2,1-aminomutase: FGI33_10420.
4) 5-Aminolevulinate => Porphobilinogen. 2 5-Aminolevulinate <=> Porphobilinogen + 2 H2O (R00036, EC 4.2.1.24). Catalysed by porphobilinogen synthase: hemB (FGI33_10425).
5) Porphobilinogen => Hydroxymethylbilane. 4 Porphobilinogen + H2O <=> Hydroxymethylbilane + 4 Ammonia (R00084, EC 2.5.1.61). Catalysed by hydroxymethylbilane synthase: hemC (FGI33_10435).
6) Hydroxymethylbilane => Uroporphyrinogen III. Hydroxymethylbilane <=> Uroporphyrinogen III + H2O (R03165, EC 4.2.1.75). Catalysed by uroporphyrinogen-III synthase: FGI33_10430.
7) Uroporphyrinogen III => Coproporphyrinogen III. Uroporphyrinogen III <=> Coproporphyrinogen III + 4 CO2 (R03197, EC 4.1.1.37). Catalysed by uroporphyrinogen decarboxylase: hemE (FGI33_10480).
8) Coproporphyrinogen III => Protoporphyrinogen IX. Reaction R03220 or R06895. No gene is listed for this step.
9) Protoporphyrinogen IX => Protoporphyrin. Protoporphyrinogen IX + 3 Oxygen <=> Protoporphyrin + 3 Hydrogen peroxide (R03222, EC 1.3.3.4). Catalysed by protoporphyrinogen/coproporphyrinogen III oxidase: hemG (FGI33_10475).
10) Protoporphyrin => Heme. Protoporphyrin + Fe2+ <=> Heme + 2 H+ (R00310, EC 4.98.1.1). Catalysed by protoporphyrin/coproporphyrin ferrochelatase: FGI33_10440.

Reaction sequence 2 (genes listed for only part of it):
1) L-Glutamyl-tRNA(Glu) => (S)-4-Amino-5-oxopentanoate. Reaction R04109 (FGI33_10485), as in step 2 of reaction sequence 1.
2) (S)-4-Amino-5-oxopentanoate => 5-Aminolevulinate. Reaction R02272 (FGI33_10420), as in step 3 of reaction sequence 1.
3) 5-Aminolevulinate => Porphobilinogen. Reaction R00036 (hemB), as in step 4 of reaction sequence 1.
4) Porphobilinogen => Hydroxymethylbilane. Reaction R00084 (hemC), as in step 5 of reaction sequence 1.
5) Hydroxymethylbilane => Uroporphyrinogen III. Reaction R03165 (FGI33_10430), as in step 6 of reaction sequence 1.
6) Uroporphyrinogen III => Coproporphyrinogen III. Reaction R03197 (hemE), as in step 7 of reaction sequence 1.
7) Coproporphyrinogen III => Coproporphyrin III. Coproporphyrinogen III + 3 Oxygen <=> Coproporphyrin III + 3 Hydrogen peroxide (R04178, EC 1.3.3.15). Catalysed by protoporphyrinogen/coproporphyrinogen III oxidase: hemG.
8) Coproporphyrin III => Fe-coproporphyrin III. Fe-coproporphyrin III + 2 H+ <=> Coproporphyrin III + Fe2+ (R11329, EC 4.99.1.9). Catalysed by protoporphyrin/coproporphyrin ferrochelatase: FGI33_10440.
9) Fe-coproporphyrin III => Heme. Reaction R11522. No gene is listed for this step.

Further reactions:
- Uroporphyrinogen I => Coproporphyrinogen I. Uroporphyrinogen I <=> Coproporphyrinogen I + 4 CO2 (R04972, EC 4.1.1.37). Catalysed by uroporphyrinogen decarboxylase: hemE.
- Heme => Heme O. Heme + H2O + trans,trans-Farnesyl diphosphate <=> Heme O + Diphosphate (R07411, EC 2.5.1.141). Catalysed by heme o synthase: FGI33_04480.
- Heme O => Heme A. Heme O + H2O + 2 Acceptor <=> Heme A + 2 Reduced acceptor (R07412, EC 1.17.99.9). Catalysed by heme a synthase: FGI33_04485.
- Heme => Biliverdin + Fe2+. Heme + 6 Reduced ferredoxin + 3 Oxygen + 6 H+ <=> Biliverdin + Fe2+ + CO + 6 Oxidized ferredoxin + 3 H2O (R11579, EC 1.14.15.20). Catalysed by heme oxygenase (biliverdin-producing, ferredoxin): FGI33_10410.

The pathway described above: Porphyrin metabolism - Clavibacter phaseoli
KEGG pathway cpha00860
Class: Metabolism > Metabolism of cofactors and vitamins

Porphyrins are a group of chemical compounds with the backbone ring structure consisting of four linked pyrrole units. Metal complexes of porphyrins, as well as those of corrinoids with the one-carbon shorter ring structure, play important biological roles. They include iron-containing heme, magnesium-containing chlorophyll, nickel-containing coenzyme F430 and cobalt-containing cobamide (such as vitamin B12 coenzyme) as shown in this map.
